Organism: Rattus norvegicus (translated from human by orthology)
Evidence: text mining, prediction, high-throughput screens or automatic expansion of pathway diagrams; not curated as such by hand

Text-mined or predicted regulation:
Transcription factors without a cited paper, each regulates transcription of [this gene product]: A0A8I5ZMQ8 [PAZAR, DoRothEA confidence D]

Target: Slc5a8
Identifier: A0A8I6A218